Selenocompound metabolism in unclassified Catabacter (metagenomic species pangenome msp_1400)
Subsystem of Gut microbiome atlas model msp_1400, a genome-scale metabolic model of unclassified Catabacter (metagenomic species pangenome msp_1400). It holds 3 reactions.
The model file names no subsystems; reactions are grouped by the subsystem or pathway that their identifiers have in BiGG, VMH, KEGG or MetaCyc, so a group may be only a fragment of its pathway.

1. Selenomethionine methanethiol-lyase (deaminating) (rxn03263), EC 4.4.1.11
   H2O + Selenomethionine ⇌ NH3 + 2-Oxobutyrate + Methaneselenol  (cytosol)

2. Hydrogen selenide:NADP+ oxidoreductase (rxn11571), EC 1.8.1.-
   3 NADPH + 3 H+ + Selenite → 3 H2O + 3 NADP + Selenide  (cytosol)

3. ATP:selenide, water phosphotransferase (rxn02569), EC 2.7.9.3
   H2O + ATP + Selenide ⇌ Phosphate + AMP + 2 H+ + Selenophosphate  (cytosol)